# Cell wall organisation > cellulose > cellulose synthase complex (CSC) > secondary cell wall CSC

Organism: Fragaria vesca
Source: MapMan bin assignment (PLAZA 5.0)

Cell wall organisation > cellulose > cellulose synthase complex (CSC) > secondary cell wall CSC > regulatory protein (TED) (4):
- FvH4_2g14670
- FvH4_5g36070
- FvH4_5g36140
- FvH4_5g36130

Identifier: 21.1.1.5
Parent bin: Cell wall organisation > cellulose > cellulose synthase complex (CSC)
Child terms with annotated genes: Cell wall organisation > cellulose > cellulose synthase complex (CSC) > secondary cell wall CSC > regulatory protein (TED) (4)
